Lipoate biosynthesis in Celeribacter indicus P73

Genome GCF_000819565.1 (Alphaproteobacteria); 2 of 3 orthologous groups present.

- LipA, Lipoate synthase (COG0320; EC 2.8.1.8): P73_RS11260 (WP_043869623.1, 316 aa)
  [[Fe-S] cluster scaffold protein carrying a second [4Fe-4S](2+) cluster] + N(6)-octanoyl-L-lysyl-[protein] + 2 oxidized [2Fe-2S]-[ferredoxin] + 2 S-adenosyl-L-methionine + 4 H(+) = [[Fe-S] cluster scaffold protein] + N(6)-[(R)-dihydrolipoyl]-L-lysyl-[protein] + 4 Fe(3+) + 2 hydrogen sulfide + 2 5'-deoxyadenosine + 2 L-methionine + 2 reduced [2Fe-2S]-[ferredoxin]
- LipB, Lipoate-protein ligase B (COG0321; EC 2.3.1.181): P73_RS15935 (WP_043870336.1, 216 aa)
  octanoyl-[ACP] + L-lysyl-[protein] = N(6)-octanoyl-L-lysyl-[protein] + holo-[ACP] + H(+)
Not found in this genome: LplA (COG0095)
